Organism: Eremomyces bilateralis CBS 781.70. Proteins placed by automatic annotation (unreviewed entries).

Member: molybdopterin-synthase adenylyltransferase (EC 2.7.7.80); molybdopterin synthase sulfurtransferase (EC 2.8.1.11). Genes: uba4 (P152DRAFT_402972, A0A6G1FV25)
  [molybdopterin-synthase sulfur-carrier protein]-C-terminal Gly-Gly + ATP + H(+) = [molybdopterin-synthase sulfur-carrier protein]-C-terminal Gly-Gly-AMP + diphosphate [RHEA:43616]
  [molybdopterin-synthase sulfur-carrier protein]-C-terminal Gly-Gly-AMP + S-sulfanyl-L-cysteinyl-[cysteine desulfurase] + AH2 = [molybdopterin-synthase sulfur-carrier protein]-C-terminal-Gly-aminoethanethioate + L-cysteinyl-[cysteine desulfurase] + A + AMP + 2 H(+) [RHEA:48612]
Member: tRNA carboxymethyluridine synthase (EC 2.3.1.311). Genes: P152DRAFT_506908 (A0A6G1G5B9)
  uridine(34) in tRNA + acetyl-CoA + S-adenosyl-L-methionine + H2O = 5-(carboxymethyl)uridine(34) in tRNA + 5'-deoxyadenosine + L-methionine + CoA + 2 H(+) [RHEA:61020]
Other members. Genes: P152DRAFT_462689 (A0A6G1FRI1), URM1 (P152DRAFT_469064, A0A6G1FRJ1), P152DRAFT_142953 (A0A6G1FVU2), P152DRAFT_401753 (A0A6G1FWZ9), P152DRAFT_460604 (A0A6G1FXK0), P152DRAFT_438696 (A0A6G1FYP9), NCS6 (P152DRAFT_397404, A0A6G1G342), NCS2 (P152DRAFT_185301, A0A6G1GC06)

Pathway: 5-methoxycarbonylmethyl-2-thiouridine-tRNA biosynthesis (trna modification) in Eremomyces bilateralis CBS 781.70.
